ecModel_batch_curated (Yeast-Species-GEMs, ec_Kluyveromyces_marxianus_GEM): Biosynthesis of secondary metabolites (part 5 of 6)
Organism: Kluyveromyces marxianus
887 reactions and 268 genes.

- 0.00010288 prot_W0TBZ3 [cytoplasm] + pmet_r_2159 [endoplasmic reticulum membrane] → CO2 [endoplasmic reticulum membrane] + CoA [endoplasmic reticulum membrane] + 3-oxotetracosanoyl-CoA [endoplasmic reticulum membrane]. elongase II or III (3-oxotetracosanoyl-CoA) (No2), encoded by ELO3.
- H2O [endoplasmic reticulum membrane] + trans-docos-2-enoyl-CoA [endoplasmic reticulum membrane] + 1.382e-10 prot_W0T8S9 [cytoplasm] → 3-hydroxydocosanoyl-CoA [endoplasmic reticulum membrane]. B-hydroxyacyl-CoA dehydratase (trans-docos-2-enoyl-CoA) (reversible) (No1), encoded by PHS1.
- 0.00010288 prot_W0TBZ3 [cytoplasm] + pmet_r_2158 [endoplasmic reticulum membrane] → CO2 [endoplasmic reticulum membrane] + CoA [endoplasmic reticulum membrane] + 3-oxodocosanoyl-CoA [endoplasmic reticulum membrane]. elongase II or III (3-oxodocosanoyl-CoA) (No2), encoded by ELO3.
- H2O [endoplasmic reticulum membrane] + trans-icos-2-enoyl-CoA [endoplasmic reticulum membrane] + 1.382e-10 prot_W0T8S9 [cytoplasm] → 3-hydroxyicosanoyl-CoA [endoplasmic reticulum membrane]. B-hydroxyacyl-CoA dehydratase (trans-icos-2-enoyl-CoA) (reversible) (No1), encoded by PHS1.
- pmet_r_2157 [endoplasmic reticulum membrane] + 0.00010288 prot_W0TBZ3 [cytoplasm] → CO2 [endoplasmic reticulum membrane] + CoA [endoplasmic reticulum membrane] + 3-oxoicosanoyl-CoA [endoplasmic reticulum membrane]. elongase II or III (3-oxoicosanoyl-CoA) (No2), encoded by ELO3.
- H2O [endoplasmic reticulum membrane] + trans-octadec-2-enoyl-CoA [endoplasmic reticulum membrane] + 1.382e-10 prot_W0T8S9 [cytoplasm] → 3-hydroxyoctadecanoyl-CoA [endoplasmic reticulum membrane]. B-hydroxyacyl-CoA dehydratase (trans-octadec-2-enoyl-CoA) (reversible) (No1), encoded by PHS1.
- H2O [endoplasmic reticulum membrane] + trans-hexadec-2-enoyl-CoA [endoplasmic reticulum membrane] + 1.382e-10 prot_W0T8S9 [cytoplasm] → (S)-3-hydroxypalmitoyl-CoA [endoplasmic reticulum membrane]. B-hydroxyacyl-CoA dehydratase (trans-hexadec-2-enoyl-CoA) (reversible) (No1), encoded by PHS1.
- H+ [mitochondrial membrane] + phosphatidyl-L-serine (1-16:0, 2-16:1) [mitochondrial membrane] + 0.0052083 prot_W0TAT2 [cytoplasm] → CO2 [mitochondrial membrane] + phosphatidylethanolamine (1-16:0, 2-16:1) [mitochondrial membrane]. PS decarboxylase (1-16:0, 2-16:1), mitochondrial membrane (No1), encoded by PSD1.
- H+ [mitochondrial membrane] + phosphatidyl-L-serine (1-16:1, 2-16:1) [mitochondrial membrane] + 0.0052083 prot_W0TAT2 [cytoplasm] → CO2 [mitochondrial membrane] + phosphatidylethanolamine (1-16:1, 2-16:1) [mitochondrial membrane]. PS decarboxylase (1-16:1, 2-16:1), mitochondrial membrane (No1), encoded by PSD1.
- H+ [mitochondrial membrane] + phosphatidyl-L-serine (1-18:0, 2-16:1) [mitochondrial membrane] + 0.0052083 prot_W0TAT2 [cytoplasm] → CO2 [mitochondrial membrane] + phosphatidylethanolamine (1-18:0, 2-16:1) [mitochondrial membrane]. PS decarboxylase (1-18:0, 2-16:1), mitochondrial membrane (No1), encoded by PSD1.
- H+ [mitochondrial membrane] + phosphatidyl-L-serine (1-18:1, 2-16:1) [mitochondrial membrane] + 0.0052083 prot_W0TAT2 [cytoplasm] → CO2 [mitochondrial membrane] + phosphatidylethanolamine (1-18:1, 2-16:1) [mitochondrial membrane]. PS decarboxylase (1-18:1, 2-16:1), mitochondrial membrane (No1), encoded by PSD1.
- H+ [mitochondrial membrane] + phosphatidyl-L-serine (1-16:0, 2-18:1) [mitochondrial membrane] + 0.0052083 prot_W0TAT2 [cytoplasm] → CO2 [mitochondrial membrane] + phosphatidylethanolamine (1-16:0, 2-18:1) [mitochondrial membrane]. PS decarboxylase (1-16:0, 2-18:1), mitochondrial membrane (No1), encoded by PSD1.
- H+ [mitochondrial membrane] + phosphatidyl-L-serine (1-16:1, 2-18:1) [mitochondrial membrane] + 0.0052083 prot_W0TAT2 [cytoplasm] → CO2 [mitochondrial membrane] + phosphatidylethanolamine (1-16:1, 2-18:1) [mitochondrial membrane]. PS decarboxylase (1-16:1, 2-18:1), mitochondrial membrane (No1), encoded by PSD1.
- H+ [mitochondrial membrane] + phosphatidyl-L-serine (1-18:0, 2-18:1) [mitochondrial membrane] + 0.0052083 prot_W0TAT2 [cytoplasm] → CO2 [mitochondrial membrane] + phosphatidylethanolamine (1-18:0, 2-18:1) [mitochondrial membrane]. PS decarboxylase (1-18:0, 2-18:1), mitochondrial membrane (No1), encoded by PSD1.
- H+ [mitochondrial membrane] + phosphatidyl-L-serine (1-18:1, 2-18:1) [mitochondrial membrane] + 0.0052083 prot_W0TAT2 [cytoplasm] → CO2 [mitochondrial membrane] + phosphatidylethanolamine (1-18:1, 2-18:1) [mitochondrial membrane]. PS decarboxylase (1-18:1, 2-18:1), mitochondrial membrane (No1), encoded by PSD1.
- phosphatidyl-L-serine (1-16:0, 2-16:1) [Golgi membrane] + H+ [Golgi membrane] + 0.0052083 prot_W0TBL5 [cytoplasm] → CO2 [Golgi membrane] + phosphatidylethanolamine (1-16:0, 2-16:1) [Golgi membrane]. PS decarboxylase (1-16:0, 2-16:1), Golgi membrane (No1), encoded by PSD2.
- H+ [Golgi membrane] + phosphatidyl-L-serine (1-16:1, 2-16:1) [Golgi membrane] + 0.0052083 prot_W0TBL5 [cytoplasm] → CO2 [Golgi membrane] + phosphatidylethanolamine (1-16:1, 2-16:1) [Golgi membrane]. PS decarboxylase (1-16:1, 2-16:1), Golgi membrane (No1), encoded by PSD2.
- H+ [Golgi membrane] + phosphatidyl-L-serine (1-18:0, 2-16:1) [Golgi membrane] + 0.0052083 prot_W0TBL5 [cytoplasm] → CO2 [Golgi membrane] + phosphatidylethanolamine (1-18:0, 2-16:1) [Golgi membrane]. PS decarboxylase (1-18:0, 2-16:1), Golgi membrane (No1), encoded by PSD2.
- H+ [Golgi membrane] + phosphatidyl-L-serine (1-18:1, 2-16:1) [Golgi membrane] + 0.0052083 prot_W0TBL5 [cytoplasm] → CO2 [Golgi membrane] + phosphatidylethanolamine (1-18:1, 2-16:1) [Golgi membrane]. PS decarboxylase (1-18:1, 2-16:1), Golgi membrane (No1), encoded by PSD2.
- H+ [Golgi membrane] + phosphatidyl-L-serine (1-16:0, 2-18:1) [Golgi membrane] + 0.0052083 prot_W0TBL5 [cytoplasm] → CO2 [Golgi membrane] + phosphatidylethanolamine (1-16:0, 2-18:1) [Golgi membrane]. PS decarboxylase (1-16:0, 2-18:1), Golgi membrane (No1), encoded by PSD2.
- H+ [Golgi membrane] + phosphatidyl-L-serine (1-16:1, 2-18:1) [Golgi membrane] + 0.0052083 prot_W0TBL5 [cytoplasm] → CO2 [Golgi membrane] + phosphatidylethanolamine (1-16:1, 2-18:1) [Golgi membrane]. PS decarboxylase (1-16:1, 2-18:1), Golgi membrane (No1), encoded by PSD2.
- H+ [Golgi membrane] + phosphatidyl-L-serine (1-18:0, 2-18:1) [Golgi membrane] + 0.0052083 prot_W0TBL5 [cytoplasm] → CO2 [Golgi membrane] + phosphatidylethanolamine (1-18:0, 2-18:1) [Golgi membrane]. PS decarboxylase (1-18:0, 2-18:1), Golgi membrane (No1), encoded by PSD2.
- H+ [Golgi membrane] + phosphatidyl-L-serine (1-18:1, 2-18:1) [Golgi membrane] + 0.0052083 prot_W0TBL5 [cytoplasm] → CO2 [Golgi membrane] + phosphatidylethanolamine (1-18:1, 2-18:1) [Golgi membrane]. PS decarboxylase (1-18:1, 2-18:1), Golgi membrane (No1), encoded by PSD2.
- phosphatidyl-L-serine (1-16:0, 2-16:1) [vacuolar membrane] + H+ [vacuolar membrane] + 0.0052083 prot_W0TBL5 [cytoplasm] → CO2 [vacuolar membrane] + phosphatidylethanolamine (1-16:0, 2-16:1) [vacuolar membrane]. PS decarboxylase (1-16:0, 2-16:1), vacuolar membrane (No1), encoded by PSD2.
- H+ [vacuolar membrane] + phosphatidyl-L-serine (1-16:1, 2-16:1) [vacuolar membrane] + 0.0052083 prot_W0TBL5 [cytoplasm] → CO2 [vacuolar membrane] + phosphatidylethanolamine (1-16:1, 2-16:1) [vacuolar membrane]. PS decarboxylase (1-16:1, 2-16:1), vacuolar membrane (No1), encoded by PSD2.
- H+ [vacuolar membrane] + phosphatidyl-L-serine (1-18:0, 2-16:1) [vacuolar membrane] + 0.0052083 prot_W0TBL5 [cytoplasm] → CO2 [vacuolar membrane] + phosphatidylethanolamine (1-18:0, 2-16:1) [vacuolar membrane]. PS decarboxylase (1-18:0, 2-16:1), vacuolar membrane (No1), encoded by PSD2.
- H+ [vacuolar membrane] + phosphatidyl-L-serine (1-18:1, 2-16:1) [vacuolar membrane] + 0.0052083 prot_W0TBL5 [cytoplasm] → CO2 [vacuolar membrane] + phosphatidylethanolamine (1-18:1, 2-16:1) [vacuolar membrane]. PS decarboxylase (1-18:1, 2-16:1), vacuolar membrane (No1), encoded by PSD2.
- H+ [vacuolar membrane] + phosphatidyl-L-serine (1-16:0, 2-18:1) [vacuolar membrane] + 0.0052083 prot_W0TBL5 [cytoplasm] → CO2 [vacuolar membrane] + phosphatidylethanolamine (1-16:0, 2-18:1) [vacuolar membrane]. PS decarboxylase (1-16:0, 2-18:1), vacuolar membrane (No1), encoded by PSD2.
- H+ [vacuolar membrane] + phosphatidyl-L-serine (1-16:1, 2-18:1) [vacuolar membrane] + 0.0052083 prot_W0TBL5 [cytoplasm] → CO2 [vacuolar membrane] + phosphatidylethanolamine (1-16:1, 2-18:1) [vacuolar membrane]. PS decarboxylase (1-16:1, 2-18:1), vacuolar membrane (No1), encoded by PSD2.
- H+ [vacuolar membrane] + phosphatidyl-L-serine (1-18:0, 2-18:1) [vacuolar membrane] + 0.0052083 prot_W0TBL5 [cytoplasm] → CO2 [vacuolar membrane] + phosphatidylethanolamine (1-18:0, 2-18:1) [vacuolar membrane]. PS decarboxylase (1-18:0, 2-18:1), vacuolar membrane (No1), encoded by PSD2.
- H+ [vacuolar membrane] + phosphatidyl-L-serine (1-18:1, 2-18:1) [vacuolar membrane] + 0.0052083 prot_W0TBL5 [cytoplasm] → CO2 [vacuolar membrane] + phosphatidylethanolamine (1-18:1, 2-18:1) [vacuolar membrane]. PS decarboxylase (1-18:1, 2-18:1), vacuolar membrane (No1), encoded by PSD2.
- phosphatidylcholine (1-16:0, 2-16:1) [cell envelope] + H2O [cell envelope] + 0.00029869 prot_W0TA07 [cytoplasm] → choline [cell envelope] + H+ [cell envelope] + phosphatidate (1-16:0, 2-16:1) [cell envelope]. PC phospholipase D (1-16:0, 2-16:1), cell envelope (No1), encoded by SPO14.
- H2O [cell envelope] + phosphatidylcholine (1-16:1, 2-16:1) [cell envelope] + 0.00029869 prot_W0TA07 [cytoplasm] → choline [cell envelope] + H+ [cell envelope] + phosphatidate (1-16:1, 2-16:1) [cell envelope]. PC phospholipase D (1-16:1, 2-16:1), cell envelope (No1), encoded by SPO14.
- H2O [cell envelope] + phosphatidylcholine (1-18:0, 2-16:1) [cell envelope] + 0.00029869 prot_W0TA07 [cytoplasm] → choline [cell envelope] + H+ [cell envelope] + phosphatidate (1-18:0, 2-16:1) [cell envelope]. PC phospholipase D (1-18:0, 2-16:1), cell envelope (No1), encoded by SPO14.
- H2O [cell envelope] + phosphatidylcholine (1-18:1, 2-16:1) [cell envelope] + 0.00029869 prot_W0TA07 [cytoplasm] → choline [cell envelope] + H+ [cell envelope] + phosphatidate (1-18:1, 2-16:1) [cell envelope]. PC phospholipase D (1-18:1, 2-16:1), cell envelope (No1), encoded by SPO14.
- H2O [cell envelope] + phosphatidylcholine (1-16:0, 2-18:1) [cell envelope] + 0.00029869 prot_W0TA07 [cytoplasm] → choline [cell envelope] + H+ [cell envelope] + phosphatidate (1-16:0, 2-18:1) [cell envelope]. PC phospholipase D (1-16:0, 2-18:1), cell envelope (No1), encoded by SPO14.
- H2O [cell envelope] + phosphatidylcholine (1-16:1, 2-18:1) [cell envelope] + 0.00029869 prot_W0TA07 [cytoplasm] → choline [cell envelope] + H+ [cell envelope] + phosphatidate (1-16:1, 2-18:1) [cell envelope]. PC phospholipase D (1-16:1, 2-18:1), cell envelope (No1), encoded by SPO14.
- H2O [cell envelope] + phosphatidylcholine (1-18:0, 2-18:1) [cell envelope] + 0.00029869 prot_W0TA07 [cytoplasm] → choline [cell envelope] + H+ [cell envelope] + phosphatidate (1-18:0, 2-18:1) [cell envelope]. PC phospholipase D (1-18:0, 2-18:1), cell envelope (No1), encoded by SPO14.
- H2O [cell envelope] + phosphatidylcholine (1-18:1, 2-18:1) [cell envelope] + 0.00029869 prot_W0TA07 [cytoplasm] → choline [cell envelope] + H+ [cell envelope] + phosphatidate (1-18:1, 2-18:1) [cell envelope]. PC phospholipase D (1-18:1, 2-18:1), cell envelope (No1), encoded by SPO14.
- triglyceride (1-16:0, 2-16:1, 3-16:0) + H2O → pmet_r_3264 in the lipid particle. TAG lipase (1-16:0, 2-16:1, 3-16:0), lipid particle (arm), encoded by LDH1 or TGL4 or TGL3 or TGL5 or ATG15.
- pmet_r_3264 [lipid particle] + 1.7738e-06 prot_W0T5P9 [cytoplasm] → H+ [lipid particle] + palmitate [lipid particle] + diglyceride (1-16:0, 2-16:1) [lipid particle]. TAG lipase (1-16:0, 2-16:1, 3-16:0), lipid particle (No1), encoded by LDH1.
- 1.7738e-06 prot_W0T7F0 [cytoplasm] + pmet_r_3264 [lipid particle] → H+ [lipid particle] + palmitate [lipid particle] + diglyceride (1-16:0, 2-16:1) [lipid particle]. TAG lipase (1-16:0, 2-16:1, 3-16:0), lipid particle (No2), encoded by TGL4.
- pmet_r_3264 [lipid particle] + 1.7738e-06 prot_W0T3Z8 [cytoplasm] → H+ [lipid particle] + palmitate [lipid particle] + diglyceride (1-16:0, 2-16:1) [lipid particle]. TAG lipase (1-16:0, 2-16:1, 3-16:0), lipid particle (No3), encoded by TGL3.
- pmet_r_3264 [lipid particle] + 1.7738e-06 prot_W0TCI5 [cytoplasm] → H+ [lipid particle] + palmitate [lipid particle] + diglyceride (1-16:0, 2-16:1) [lipid particle]. TAG lipase (1-16:0, 2-16:1, 3-16:0), lipid particle (No4), encoded by ATG15.
- triglyceride (1-16:0, 2-16:1, 3-16:1) + H2O → pmet_r_3265 in the lipid particle. TAG lipase (1-16:0, 2-16:1, 3-16:1), lipid particle (arm), encoded by LDH1 or TGL4 or TGL3 or TGL5.
- 1.7738e-06 prot_W0T5P9 [cytoplasm] + pmet_r_3265 [lipid particle] → H+ [lipid particle] + palmitoleate [lipid particle] + diglyceride (1-16:0, 2-16:1) [lipid particle]. TAG lipase (1-16:0, 2-16:1, 3-16:1), lipid particle (No1), encoded by LDH1.
- 1.7738e-06 prot_W0T7F0 [cytoplasm] + pmet_r_3265 [lipid particle] → H+ [lipid particle] + palmitoleate [lipid particle] + diglyceride (1-16:0, 2-16:1) [lipid particle]. TAG lipase (1-16:0, 2-16:1, 3-16:1), lipid particle (No2), encoded by TGL4.
- 1.7738e-06 prot_W0T3Z8 [cytoplasm] + pmet_r_3265 [lipid particle] → H+ [lipid particle] + palmitoleate [lipid particle] + diglyceride (1-16:0, 2-16:1) [lipid particle]. TAG lipase (1-16:0, 2-16:1, 3-16:1), lipid particle (No3), encoded by TGL3.
- triglyceride (1-16:0, 2-16:1, 3-18:0) + H2O → pmet_r_3266 in the lipid particle. TAG lipase (1-16:0, 2-16:1, 3-18:0), lipid particle (arm), encoded by LDH1 or TGL4 or TGL3 or TGL5.
- 1.7738e-06 prot_W0T5P9 [cytoplasm] + pmet_r_3266 [lipid particle] → H+ [lipid particle] + stearate [lipid particle] + diglyceride (1-16:0, 2-16:1) [lipid particle]. TAG lipase (1-16:0, 2-16:1, 3-18:0), lipid particle (No1), encoded by LDH1.
- 1.7738e-06 prot_W0T7F0 [cytoplasm] + pmet_r_3266 [lipid particle] → H+ [lipid particle] + stearate [lipid particle] + diglyceride (1-16:0, 2-16:1) [lipid particle]. TAG lipase (1-16:0, 2-16:1, 3-18:0), lipid particle (No2), encoded by TGL4.
- 1.7738e-06 prot_W0T3Z8 [cytoplasm] + pmet_r_3266 [lipid particle] → H+ [lipid particle] + stearate [lipid particle] + diglyceride (1-16:0, 2-16:1) [lipid particle]. TAG lipase (1-16:0, 2-16:1, 3-18:0), lipid particle (No3), encoded by TGL3.
- triglyceride (1-16:0, 2-16:1, 3-18:1) + H2O → pmet_r_3267 in the lipid particle. TAG lipase (1-16:0, 2-16:1, 3-18:1), lipid particle (arm), encoded by LDH1 or TGL4 or TGL3 or TGL5.
- 1.7738e-06 prot_W0T5P9 [cytoplasm] + pmet_r_3267 [lipid particle] → H+ [lipid particle] + oleate [lipid particle] + diglyceride (1-16:0, 2-16:1) [lipid particle]. TAG lipase (1-16:0, 2-16:1, 3-18:1), lipid particle (No1), encoded by LDH1.
- 1.7738e-06 prot_W0T7F0 [cytoplasm] + pmet_r_3267 [lipid particle] → H+ [lipid particle] + oleate [lipid particle] + diglyceride (1-16:0, 2-16:1) [lipid particle]. TAG lipase (1-16:0, 2-16:1, 3-18:1), lipid particle (No2), encoded by TGL4.
- 1.7738e-06 prot_W0T3Z8 [cytoplasm] + pmet_r_3267 [lipid particle] → H+ [lipid particle] + oleate [lipid particle] + diglyceride (1-16:0, 2-16:1) [lipid particle]. TAG lipase (1-16:0, 2-16:1, 3-18:1), lipid particle (No3), encoded by TGL3.
- triglyceride (1-16:1, 2-16:1, 3-16:0) + H2O → pmet_r_3268 in the lipid particle. TAG lipase (1-16:1, 2-16:1, 3-16:0), lipid particle (arm), encoded by LDH1 or TGL4 or TGL3 or TGL5.
- 1.7738e-06 prot_W0T5P9 [cytoplasm] + pmet_r_3268 [lipid particle] → H+ [lipid particle] + palmitate [lipid particle] + diglyceride (1-16:1, 2-16:1) [lipid particle]. TAG lipase (1-16:1, 2-16:1, 3-16:0), lipid particle (No1), encoded by LDH1.
- 1.7738e-06 prot_W0T7F0 [cytoplasm] + pmet_r_3268 [lipid particle] → H+ [lipid particle] + palmitate [lipid particle] + diglyceride (1-16:1, 2-16:1) [lipid particle]. TAG lipase (1-16:1, 2-16:1, 3-16:0), lipid particle (No2), encoded by TGL4.
- 1.7738e-06 prot_W0T3Z8 [cytoplasm] + pmet_r_3268 [lipid particle] → H+ [lipid particle] + palmitate [lipid particle] + diglyceride (1-16:1, 2-16:1) [lipid particle]. TAG lipase (1-16:1, 2-16:1, 3-16:0), lipid particle (No3), encoded by TGL3.
- triglyceride (1-16:1, 2-16:1, 3-16:1) + H2O → pmet_r_3269 in the lipid particle. TAG lipase (1-16:1, 2-16:1, 3-16:1), lipid particle (arm), encoded by LDH1 or TGL4 or TGL3 or TGL5.
- 1.7738e-06 prot_W0T5P9 [cytoplasm] + pmet_r_3269 [lipid particle] → H+ [lipid particle] + palmitoleate [lipid particle] + diglyceride (1-16:1, 2-16:1) [lipid particle]. TAG lipase (1-16:1, 2-16:1, 3-16:1), lipid particle (No1), encoded by LDH1.
- 1.7738e-06 prot_W0T7F0 [cytoplasm] + pmet_r_3269 [lipid particle] → H+ [lipid particle] + palmitoleate [lipid particle] + diglyceride (1-16:1, 2-16:1) [lipid particle]. TAG lipase (1-16:1, 2-16:1, 3-16:1), lipid particle (No2), encoded by TGL4.
- 1.7738e-06 prot_W0T3Z8 [cytoplasm] + pmet_r_3269 [lipid particle] → H+ [lipid particle] + palmitoleate [lipid particle] + diglyceride (1-16:1, 2-16:1) [lipid particle]. TAG lipase (1-16:1, 2-16:1, 3-16:1), lipid particle (No3), encoded by TGL3.
- triglyceride (1-16:1, 2-16:1, 3-18:0) + H2O → pmet_r_3270 in the lipid particle. TAG lipase (1-16:1, 2-16:1, 3-18:0), lipid particle (arm), encoded by LDH1 or TGL4 or TGL3 or TGL5.
- 1.7738e-06 prot_W0T5P9 [cytoplasm] + pmet_r_3270 [lipid particle] → H+ [lipid particle] + stearate [lipid particle] + diglyceride (1-16:1, 2-16:1) [lipid particle]. TAG lipase (1-16:1, 2-16:1, 3-18:0), lipid particle (No1), encoded by LDH1.
- 1.7738e-06 prot_W0T7F0 [cytoplasm] + pmet_r_3270 [lipid particle] → H+ [lipid particle] + stearate [lipid particle] + diglyceride (1-16:1, 2-16:1) [lipid particle]. TAG lipase (1-16:1, 2-16:1, 3-18:0), lipid particle (No2), encoded by TGL4.
- 1.7738e-06 prot_W0T3Z8 [cytoplasm] + pmet_r_3270 [lipid particle] → H+ [lipid particle] + stearate [lipid particle] + diglyceride (1-16:1, 2-16:1) [lipid particle]. TAG lipase (1-16:1, 2-16:1, 3-18:0), lipid particle (No3), encoded by TGL3.
- triglyceride (1-16:1, 2-16:1, 3-18:1) + H2O → pmet_r_3271 in the lipid particle. TAG lipase (1-16:1, 2-16:1, 3-18:1), lipid particle (arm), encoded by LDH1 or TGL4 or TGL3 or TGL5.
- 1.7738e-06 prot_W0T5P9 [cytoplasm] + pmet_r_3271 [lipid particle] → H+ [lipid particle] + oleate [lipid particle] + diglyceride (1-16:1, 2-16:1) [lipid particle]. TAG lipase (1-16:1, 2-16:1, 3-18:1), lipid particle (No1), encoded by LDH1.
- 1.7738e-06 prot_W0T7F0 [cytoplasm] + pmet_r_3271 [lipid particle] → H+ [lipid particle] + oleate [lipid particle] + diglyceride (1-16:1, 2-16:1) [lipid particle]. TAG lipase (1-16:1, 2-16:1, 3-18:1), lipid particle (No2), encoded by TGL4.
- 1.7738e-06 prot_W0T3Z8 [cytoplasm] + pmet_r_3271 [lipid particle] → H+ [lipid particle] + oleate [lipid particle] + diglyceride (1-16:1, 2-16:1) [lipid particle]. TAG lipase (1-16:1, 2-16:1, 3-18:1), lipid particle (No3), encoded by TGL3.
- triglyceride (1-18:0, 2-16:1, 3-16:0) + H2O → pmet_r_3272 in the lipid particle. TAG lipase (1-18:0, 2-16:1, 3-16:0), lipid particle (arm), encoded by LDH1 or TGL4 or TGL3 or TGL5.
- 1.7738e-06 prot_W0T5P9 [cytoplasm] + pmet_r_3272 [lipid particle] → H+ [lipid particle] + palmitate [lipid particle] + diglyceride (1-18:0, 2-16:1) [lipid particle]. TAG lipase (1-18:0, 2-16:1, 3-16:0), lipid particle (No1), encoded by LDH1.
- 1.7738e-06 prot_W0T7F0 [cytoplasm] + pmet_r_3272 [lipid particle] → H+ [lipid particle] + palmitate [lipid particle] + diglyceride (1-18:0, 2-16:1) [lipid particle]. TAG lipase (1-18:0, 2-16:1, 3-16:0), lipid particle (No2), encoded by TGL4.
- 1.7738e-06 prot_W0T3Z8 [cytoplasm] + pmet_r_3272 [lipid particle] → H+ [lipid particle] + palmitate [lipid particle] + diglyceride (1-18:0, 2-16:1) [lipid particle]. TAG lipase (1-18:0, 2-16:1, 3-16:0), lipid particle (No3), encoded by TGL3.
- triglyceride (1-18:0, 2-16:1, 3-16:1) + H2O → pmet_r_3273 in the lipid particle. TAG lipase (1-18:0, 2-16:1, 3-16:1), lipid particle (arm), encoded by LDH1 or TGL4 or TGL3 or TGL5.
- 1.7738e-06 prot_W0T5P9 [cytoplasm] + pmet_r_3273 [lipid particle] → H+ [lipid particle] + palmitoleate [lipid particle] + diglyceride (1-18:0, 2-16:1) [lipid particle]. TAG lipase (1-18:0, 2-16:1, 3-16:1), lipid particle (No1), encoded by LDH1.
- 1.7738e-06 prot_W0T7F0 [cytoplasm] + pmet_r_3273 [lipid particle] → H+ [lipid particle] + palmitoleate [lipid particle] + diglyceride (1-18:0, 2-16:1) [lipid particle]. TAG lipase (1-18:0, 2-16:1, 3-16:1), lipid particle (No2), encoded by TGL4.
- 1.7738e-06 prot_W0T3Z8 [cytoplasm] + pmet_r_3273 [lipid particle] → H+ [lipid particle] + palmitoleate [lipid particle] + diglyceride (1-18:0, 2-16:1) [lipid particle]. TAG lipase (1-18:0, 2-16:1, 3-16:1), lipid particle (No3), encoded by TGL3.
- triglyceride (1-18:0, 2-16:1, 3-18:0) + H2O → pmet_r_3274 in the lipid particle. TAG lipase (1-18:0, 2-16:1, 3-18:0), lipid particle (arm), encoded by LDH1 or TGL4 or TGL3 or TGL5.
- 1.7738e-06 prot_W0T5P9 [cytoplasm] + pmet_r_3274 [lipid particle] → H+ [lipid particle] + stearate [lipid particle] + diglyceride (1-18:0, 2-16:1) [lipid particle]. TAG lipase (1-18:0, 2-16:1, 3-18:0), lipid particle (No1), encoded by LDH1.
- 1.7738e-06 prot_W0T7F0 [cytoplasm] + pmet_r_3274 [lipid particle] → H+ [lipid particle] + stearate [lipid particle] + diglyceride (1-18:0, 2-16:1) [lipid particle]. TAG lipase (1-18:0, 2-16:1, 3-18:0), lipid particle (No2), encoded by TGL4.
- 1.7738e-06 prot_W0T3Z8 [cytoplasm] + pmet_r_3274 [lipid particle] → H+ [lipid particle] + stearate [lipid particle] + diglyceride (1-18:0, 2-16:1) [lipid particle]. TAG lipase (1-18:0, 2-16:1, 3-18:0), lipid particle (No3), encoded by TGL3.
- triglyceride (1-18:0, 2-16:1, 3-18:1) + H2O → pmet_r_3275 in the lipid particle. TAG lipase (1-18:0, 2-16:1, 3-18:1), lipid particle (arm), encoded by LDH1 or TGL4 or TGL3 or TGL5.
- 1.7738e-06 prot_W0T5P9 [cytoplasm] + pmet_r_3275 [lipid particle] → H+ [lipid particle] + oleate [lipid particle] + diglyceride (1-18:0, 2-16:1) [lipid particle]. TAG lipase (1-18:0, 2-16:1, 3-18:1), lipid particle (No1), encoded by LDH1.
- 1.7738e-06 prot_W0T7F0 [cytoplasm] + pmet_r_3275 [lipid particle] → H+ [lipid particle] + oleate [lipid particle] + diglyceride (1-18:0, 2-16:1) [lipid particle]. TAG lipase (1-18:0, 2-16:1, 3-18:1), lipid particle (No2), encoded by TGL4.
- 1.7738e-06 prot_W0T3Z8 [cytoplasm] + pmet_r_3275 [lipid particle] → H+ [lipid particle] + oleate [lipid particle] + diglyceride (1-18:0, 2-16:1) [lipid particle]. TAG lipase (1-18:0, 2-16:1, 3-18:1), lipid particle (No3), encoded by TGL3.
- triglyceride (1-18:1, 2-16:1, 3-16:0) + H2O → pmet_r_3276 in the lipid particle. TAG lipase (1-18:1, 2-16:1, 3-16:0), lipid particle (arm), encoded by LDH1 or TGL4 or TGL3 or TGL5.
- 1.7738e-06 prot_W0T5P9 [cytoplasm] + pmet_r_3276 [lipid particle] → H+ [lipid particle] + palmitate [lipid particle] + diglyceride (1-18:1, 2-16:1) [lipid particle]. TAG lipase (1-18:1, 2-16:1, 3-16:0), lipid particle (No1), encoded by LDH1.
- 1.7738e-06 prot_W0T7F0 [cytoplasm] + pmet_r_3276 [lipid particle] → H+ [lipid particle] + palmitate [lipid particle] + diglyceride (1-18:1, 2-16:1) [lipid particle]. TAG lipase (1-18:1, 2-16:1, 3-16:0), lipid particle (No2), encoded by TGL4.
- 1.7738e-06 prot_W0T3Z8 [cytoplasm] + pmet_r_3276 [lipid particle] → H+ [lipid particle] + palmitate [lipid particle] + diglyceride (1-18:1, 2-16:1) [lipid particle]. TAG lipase (1-18:1, 2-16:1, 3-16:0), lipid particle (No3), encoded by TGL3.
- triglyceride (1-18:1, 2-16:1, 3-16:1) + H2O → pmet_r_3277 in the lipid particle. TAG lipase (1-18:1, 2-16:1, 3-16:1), lipid particle (arm), encoded by LDH1 or TGL4 or TGL3 or TGL5.
- 1.7738e-06 prot_W0T5P9 [cytoplasm] + pmet_r_3277 [lipid particle] → H+ [lipid particle] + palmitoleate [lipid particle] + diglyceride (1-18:1, 2-16:1) [lipid particle]. TAG lipase (1-18:1, 2-16:1, 3-16:1), lipid particle (No1), encoded by LDH1.
- 1.7738e-06 prot_W0T7F0 [cytoplasm] + pmet_r_3277 [lipid particle] → H+ [lipid particle] + palmitoleate [lipid particle] + diglyceride (1-18:1, 2-16:1) [lipid particle]. TAG lipase (1-18:1, 2-16:1, 3-16:1), lipid particle (No2), encoded by TGL4.
- 1.7738e-06 prot_W0T3Z8 [cytoplasm] + pmet_r_3277 [lipid particle] → H+ [lipid particle] + palmitoleate [lipid particle] + diglyceride (1-18:1, 2-16:1) [lipid particle]. TAG lipase (1-18:1, 2-16:1, 3-16:1), lipid particle (No3), encoded by TGL3.
- triglyceride (1-18:1, 2-16:1, 3-18:0) + H2O → pmet_r_3278 in the lipid particle. TAG lipase (1-18:1, 2-16:1, 3-18:0), lipid particle (arm), encoded by LDH1 or TGL4 or TGL3 or TGL5.
- 1.7738e-06 prot_W0T5P9 [cytoplasm] + pmet_r_3278 [lipid particle] → H+ [lipid particle] + stearate [lipid particle] + diglyceride (1-18:1, 2-16:1) [lipid particle]. TAG lipase (1-18:1, 2-16:1, 3-18:0), lipid particle (No1), encoded by LDH1.
- 1.7738e-06 prot_W0T7F0 [cytoplasm] + pmet_r_3278 [lipid particle] → H+ [lipid particle] + stearate [lipid particle] + diglyceride (1-18:1, 2-16:1) [lipid particle]. TAG lipase (1-18:1, 2-16:1, 3-18:0), lipid particle (No2), encoded by TGL4.
- 1.7738e-06 prot_W0T3Z8 [cytoplasm] + pmet_r_3278 [lipid particle] → H+ [lipid particle] + stearate [lipid particle] + diglyceride (1-18:1, 2-16:1) [lipid particle]. TAG lipase (1-18:1, 2-16:1, 3-18:0), lipid particle (No3), encoded by TGL3.
- triglyceride (1-18:1, 2-16:1, 3-18:1) + H2O → pmet_r_3279 in the lipid particle. TAG lipase (1-18:1, 2-16:1, 3-18:1), lipid particle (arm), encoded by LDH1 or TGL4 or TGL3 or TGL5.
- 1.7738e-06 prot_W0T5P9 [cytoplasm] + pmet_r_3279 [lipid particle] → H+ [lipid particle] + oleate [lipid particle] + diglyceride (1-18:1, 2-16:1) [lipid particle]. TAG lipase (1-18:1, 2-16:1, 3-18:1), lipid particle (No1), encoded by LDH1.
- 1.7738e-06 prot_W0T7F0 [cytoplasm] + pmet_r_3279 [lipid particle] → H+ [lipid particle] + oleate [lipid particle] + diglyceride (1-18:1, 2-16:1) [lipid particle]. TAG lipase (1-18:1, 2-16:1, 3-18:1), lipid particle (No2), encoded by TGL4.
- 1.7738e-06 prot_W0T3Z8 [cytoplasm] + pmet_r_3279 [lipid particle] → H+ [lipid particle] + oleate [lipid particle] + diglyceride (1-18:1, 2-16:1) [lipid particle]. TAG lipase (1-18:1, 2-16:1, 3-18:1), lipid particle (No3), encoded by TGL3.
- triglyceride (1-16:0, 2-18:1, 3-16:0) + H2O → pmet_r_3280 in the lipid particle. TAG lipase (1-16:0, 2-18:1, 3-16:0), lipid particle (arm), encoded by LDH1 or TGL4 or TGL3 or TGL5.
- 1.7738e-06 prot_W0T5P9 [cytoplasm] + pmet_r_3280 [lipid particle] → H+ [lipid particle] + palmitate [lipid particle] + diglyceride (1-16:0, 2-18:1) [lipid particle]. TAG lipase (1-16:0, 2-18:1, 3-16:0), lipid particle (No1), encoded by LDH1.
- 1.7738e-06 prot_W0T7F0 [cytoplasm] + pmet_r_3280 [lipid particle] → H+ [lipid particle] + palmitate [lipid particle] + diglyceride (1-16:0, 2-18:1) [lipid particle]. TAG lipase (1-16:0, 2-18:1, 3-16:0), lipid particle (No2), encoded by TGL4.
- 1.7738e-06 prot_W0T3Z8 [cytoplasm] + pmet_r_3280 [lipid particle] → H+ [lipid particle] + palmitate [lipid particle] + diglyceride (1-16:0, 2-18:1) [lipid particle]. TAG lipase (1-16:0, 2-18:1, 3-16:0), lipid particle (No3), encoded by TGL3.
- triglyceride (1-16:0, 2-18:1, 3-16:1) + H2O → pmet_r_3281 in the lipid particle. TAG lipase (1-16:0, 2-18:1, 3-16:1), lipid particle (arm), encoded by LDH1 or TGL4 or TGL3 or TGL5.
- 1.7738e-06 prot_W0T5P9 [cytoplasm] + pmet_r_3281 [lipid particle] → H+ [lipid particle] + palmitoleate [lipid particle] + diglyceride (1-16:0, 2-18:1) [lipid particle]. TAG lipase (1-16:0, 2-18:1, 3-16:1), lipid particle (No1), encoded by LDH1.
- 1.7738e-06 prot_W0T7F0 [cytoplasm] + pmet_r_3281 [lipid particle] → H+ [lipid particle] + palmitoleate [lipid particle] + diglyceride (1-16:0, 2-18:1) [lipid particle]. TAG lipase (1-16:0, 2-18:1, 3-16:1), lipid particle (No2), encoded by TGL4.
- 1.7738e-06 prot_W0T3Z8 [cytoplasm] + pmet_r_3281 [lipid particle] → H+ [lipid particle] + palmitoleate [lipid particle] + diglyceride (1-16:0, 2-18:1) [lipid particle]. TAG lipase (1-16:0, 2-18:1, 3-16:1), lipid particle (No3), encoded by TGL3.
- triglyceride (1-16:0, 2-18:1, 3-18:0) + H2O → pmet_r_3282 in the lipid particle. TAG lipase (1-16:0, 2-18:1, 3-18:0), lipid particle (arm), encoded by LDH1 or TGL4 or TGL3 or TGL5.
- 1.7738e-06 prot_W0T5P9 [cytoplasm] + pmet_r_3282 [lipid particle] → H+ [lipid particle] + stearate [lipid particle] + diglyceride (1-16:0, 2-18:1) [lipid particle]. TAG lipase (1-16:0, 2-18:1, 3-18:0), lipid particle (No1), encoded by LDH1.
- 1.7738e-06 prot_W0T7F0 [cytoplasm] + pmet_r_3282 [lipid particle] → H+ [lipid particle] + stearate [lipid particle] + diglyceride (1-16:0, 2-18:1) [lipid particle]. TAG lipase (1-16:0, 2-18:1, 3-18:0), lipid particle (No2), encoded by TGL4.
- 1.7738e-06 prot_W0T3Z8 [cytoplasm] + pmet_r_3282 [lipid particle] → H+ [lipid particle] + stearate [lipid particle] + diglyceride (1-16:0, 2-18:1) [lipid particle]. TAG lipase (1-16:0, 2-18:1, 3-18:0), lipid particle (No3), encoded by TGL3.
- triglyceride (1-16:0, 2-18:1, 3-18:1) + H2O → pmet_r_3283 in the lipid particle. TAG lipase (1-16:0, 2-18:1, 3-18:1), lipid particle (arm), encoded by LDH1 or TGL4 or TGL3 or TGL5.
- 1.7738e-06 prot_W0T5P9 [cytoplasm] + pmet_r_3283 [lipid particle] → H+ [lipid particle] + oleate [lipid particle] + diglyceride (1-16:0, 2-18:1) [lipid particle]. TAG lipase (1-16:0, 2-18:1, 3-18:1), lipid particle (No1), encoded by LDH1.
- 1.7738e-06 prot_W0T7F0 [cytoplasm] + pmet_r_3283 [lipid particle] → H+ [lipid particle] + oleate [lipid particle] + diglyceride (1-16:0, 2-18:1) [lipid particle]. TAG lipase (1-16:0, 2-18:1, 3-18:1), lipid particle (No2), encoded by TGL4.
- 1.7738e-06 prot_W0T3Z8 [cytoplasm] + pmet_r_3283 [lipid particle] → H+ [lipid particle] + oleate [lipid particle] + diglyceride (1-16:0, 2-18:1) [lipid particle]. TAG lipase (1-16:0, 2-18:1, 3-18:1), lipid particle (No3), encoded by TGL3.
- triglyceride (1-16:1, 2-18:1, 3-16:0) + H2O → pmet_r_3284 in the lipid particle. TAG lipase (1-16:1, 2-18:1, 3-16:0), lipid particle (arm), encoded by LDH1 or TGL4 or TGL3 or TGL5.
- 1.7738e-06 prot_W0T5P9 [cytoplasm] + pmet_r_3284 [lipid particle] → H+ [lipid particle] + palmitate [lipid particle] + diglyceride (1-16:1, 2-18:1) [lipid particle]. TAG lipase (1-16:1, 2-18:1, 3-16:0), lipid particle (No1), encoded by LDH1.
- 1.7738e-06 prot_W0T7F0 [cytoplasm] + pmet_r_3284 [lipid particle] → H+ [lipid particle] + palmitate [lipid particle] + diglyceride (1-16:1, 2-18:1) [lipid particle]. TAG lipase (1-16:1, 2-18:1, 3-16:0), lipid particle (No2), encoded by TGL4.
- 1.7738e-06 prot_W0T3Z8 [cytoplasm] + pmet_r_3284 [lipid particle] → H+ [lipid particle] + palmitate [lipid particle] + diglyceride (1-16:1, 2-18:1) [lipid particle]. TAG lipase (1-16:1, 2-18:1, 3-16:0), lipid particle (No3), encoded by TGL3.
- triglyceride (1-16:1, 2-18:1, 3-16:1) + H2O → pmet_r_3285 in the lipid particle. TAG lipase (1-16:1, 2-18:1, 3-16:1), lipid particle (arm), encoded by LDH1 or TGL4 or TGL3 or TGL5.
- 1.7738e-06 prot_W0T5P9 [cytoplasm] + pmet_r_3285 [lipid particle] → H+ [lipid particle] + palmitoleate [lipid particle] + diglyceride (1-16:1, 2-18:1) [lipid particle]. TAG lipase (1-16:1, 2-18:1, 3-16:1), lipid particle (No1), encoded by LDH1.
- 1.7738e-06 prot_W0T7F0 [cytoplasm] + pmet_r_3285 [lipid particle] → H+ [lipid particle] + palmitoleate [lipid particle] + diglyceride (1-16:1, 2-18:1) [lipid particle]. TAG lipase (1-16:1, 2-18:1, 3-16:1), lipid particle (No2), encoded by TGL4.
- 1.7738e-06 prot_W0T3Z8 [cytoplasm] + pmet_r_3285 [lipid particle] → H+ [lipid particle] + palmitoleate [lipid particle] + diglyceride (1-16:1, 2-18:1) [lipid particle]. TAG lipase (1-16:1, 2-18:1, 3-16:1), lipid particle (No3), encoded by TGL3.
- triglyceride (1-16:1, 2-18:1, 3-18:0) + H2O → pmet_r_3286 in the lipid particle. TAG lipase (1-16:1, 2-18:1, 3-18:0), lipid particle (arm), encoded by LDH1 or TGL4 or TGL3 or TGL5.
- 1.7738e-06 prot_W0T5P9 [cytoplasm] + pmet_r_3286 [lipid particle] → H+ [lipid particle] + stearate [lipid particle] + diglyceride (1-16:1, 2-18:1) [lipid particle]. TAG lipase (1-16:1, 2-18:1, 3-18:0), lipid particle (No1), encoded by LDH1.
- 1.7738e-06 prot_W0T7F0 [cytoplasm] + pmet_r_3286 [lipid particle] → H+ [lipid particle] + stearate [lipid particle] + diglyceride (1-16:1, 2-18:1) [lipid particle]. TAG lipase (1-16:1, 2-18:1, 3-18:0), lipid particle (No2), encoded by TGL4.